DUMP biosynthesis in Pseudomonas abyssi

Class: Pyrimidine metabolism. Proteins placed by automatic annotation (unreviewed entries).

Sub-pathway: dUMP from dCTP (dUTP route)
Step 1 of 2: dCTP deaminase (EC 3.5.4.13). Genes: dcd (CNQ84_06620, A0A2A3MJ58)
  dCTP + H2O + H(+) = dUTP + NH4(+) [RHEA:22680]
Step 2 of 2: dUTP diphosphatase (EC 3.6.1.23). Genes: dut (CNQ84_10495, A0A2A3MHC8)
  dUTP + H2O = dUMP + diphosphate + H(+) [RHEA:10248]

Not placed at a step:
Other members. Genes: dut (ASB58_17495, A0ACD6B3A9), dcd (ASB58_09145, A0ACD6B3R9)
